7,8-dihydroneopterin triphosphate biosynthesis in Streptomyces sviceus ATCC 29083

Class: Cofactor biosynthesis. Proteins placed by automatic annotation (unreviewed entries).

Sub-pathway: 7,8-dihydroneopterin triphosphate from GTP
Step 1 of 1: GTP cyclohydrolase I (EC 3.5.4.16). Genes: folE (SSEG_04424, B5HYD9)
  GTP + H2O = 7,8-dihydroneopterin 3'-triphosphate + formate + H(+) [RHEA:17473]
